Adrb1
Organism: Rattus norvegicus (translated from human by orthology)
Identifier: A0A0G2JSP7

Regulation collected from pathway and interaction resources:
1. Prkaca acts on Adrb1 [PhosphoSite, iPTMnet; PMID 14990580, 16940053, 17170109, 24121510, 24324269, 27816670, 28472170]
2. Magi2 acts on Adrb1 [DOMINO, HINT, HPRD, IntAct, Lit-BM-17, PDZBase, SPIKE; PMID 11526121, 16316992, 16533813, 17145710]
3. Gopc inhibits Adrb1 [HINT, HPRD, InnateDB, SIGNOR, SPIKE; PMID 15358775, 16316992, 17145710]
4. A0A8I6G7U9 acts on Adrb1 [HPRD, Lit-BM-17, PDZBase; PMID 12724327, 16316992]
5. Arrb2 (Beta-arrestin-2) inhibits Adrb1 [SIGNOR, Wang; PMID 2163110]
6. Npy (Pro-neuropeptide Y) acts on Adrb1 [Cellinker; PMID 8190350]
7. Rara acts on Adrb1 [SPIKE; PMID 16081280]
8. Vip acts on Adrb1 [CellCall, Cellinker; PMID 8190350]
9. Signalling regulators without a cited paper, each activates Adrb1: A6IWH5, Grk2, Grk3, Grk4, Grk5, Grk6 [Wang]; A6JTK7 [HPMR, Wang]; AABR07065781.1, ENSRNOG00000063341, ENSRNOG00000069940, Ighl7 [KEGG]
10. Crem represses transcription of Adrb1 [ExTRI, NTNU.Curated; PMID 8764572]
11. Esr1 regulates transcription of Adrb1 [HTRIdb, PAZAR, ReMap, DoRothEA confidence B; PMID 18414489]
12. Foxp3 regulates transcription of Adrb1 [HTRIdb; PMID 20554955]
13. Myc (Myc proto-oncogene protein) induces transcription of Adrb1 [GEREDB, TFactS; PMID 12464932]
14. Nr3c1 induces transcription of Adrb1 [ExTRI, NTNU.Curated; PMID 11476950]
15. Rara induces transcription of Adrb1 [PAZAR, TFactS, DoRothEA confidence D; PMID 9448745]
16. Rxra induces transcription of Adrb1 [TFactS; PMID 9448745]
17. Transcription factors without a cited paper, each represses transcription of Adrb1: Egr1 [PAZAR, TFactS, DoRothEA confidence D]
18. Transcription factors without a cited paper, each induces transcription of Adrb1: Sp1 [RegNetwork, TFactS, TRED, DoRothEA confidence D]
19. Binding partners, no direction known: A6KT36 [HINT, HPRD, InnateDB, LMPID; PMID 15086532, 15452121, 23441177]; Arrb1 [BioGRID, HINT, HPRD, Wang; PMID 10862778, 18787115]; Dlg1 [HPRD, InnateDB; PMID 16316992, 24324269]; Dlg4 [HINT, HPRD, Lit-BM-17; PMID 10995758, 16316992, 11526121]; Gprasp2 [HPRD, LMPID; PMID 15086532, 23441177]; Magi3 [HPRD, IntAct, Lit-BM-17, SPIKE; PMID 16316992, 17145710]